Pyrimidine metabolism - Girardinichthys multiradiatus (darkedged splitfin)
KEGG pathway gmu00240
Organism: Girardinichthys multiradiatus (darkedged splitfin) (Eukaryotes > Animals > Fishes > other Teleostei)
Genes are placed on KEGG's reference pathway by orthology. The organism may not use every step.
Class: Metabolism > Nucleotide metabolism

Pyrimidine degradation, uracil => beta-alanine, thymine => 3-aminoisobutanoate (module M00046, complete in this genome):
1) Uracil <=> 5,6-Dihydrouracil. 5,6-Dihydrouracil + NADP+ <=> Uracil + NADPH + H+ (R00978, EC 1.3.1.2). Catalysed by dihydropyrimidine dehydrogenase (NADP+): dpydb (124869881).
2) 5,6-Dihydrouracil <=> 3-Ureidopropionate. 5,6-Dihydrouracil + H2O <=> 3-Ureidopropionate (R02269, EC 3.5.2.2). Catalysed by dihydropyrimidinase: dpys (124866397).
3) 3-Ureidopropionate => beta-Alanine. 3-Ureidopropionate + H2O <=> beta-Alanine + CO2 + Ammonia (R00905, EC 3.5.1.6). Catalysed by beta-ureidopropionase: upb1 (124878406).
4) New starting compound: Thymine <=> (R)-5,6-Dihydrothymine. (R)-5,6-Dihydrothymine + NADP+ <=> Thymine + NADPH + H+ (R01415, EC 1.3.1.2). Catalysed by dihydropyrimidine dehydrogenase (NADP+): dpydb.
5) (R)-5,6-Dihydrothymine <=> (R)-3-Ureidoisobutyrate. (R)-5,6-Dihydrothymine + H2O <=> (R)-3-Ureidoisobutyrate (R03055, EC 3.5.2.2). Catalysed by dihydropyrimidinase: dpys.
6) (R)-3-Ureidoisobutyrate => (R)-3-Amino-2-methylpropanoate. (R)-3-Ureidoisobutyrate + H2O <=> (R)-3-Amino-2-methylpropanoate + CO2 + Ammonia (R04666, EC 3.5.1.6). Catalysed by beta-ureidopropionase: upb1.

Pyrimidine deoxyribonucleotide biosynthesis, UDP => dTTP (module M00938, complete in this genome):
1) UDP => dUDP. dUDP + Thioredoxin disulfide + H2O <=> Thioredoxin + UDP (R02018, EC 1.17.4.1). Catalysed by ribonucleoside-diphosphate reductase subunit M1: 124876466, 124884647; ribonucleoside-diphosphate reductase subunit M2: rrm2b (124878874), 124881547, 124882106.
2) dUDP <=> dUTP. ATP + dUDP <=> ADP + dUTP (R02331, EC 2.7.4.6). Catalysed by nucleoside-diphosphate kinase: 124862178, 124862481, 124863201, 124863741, 124864126, 124865073, nme7 (124873609), 124875709, nme6 (124881501); adenylate/nucleoside-diphosphate kinase: ak9 (124881549).
3) dUTP => dUMP. dUTP + H2O <=> dUMP + Diphosphate (R02100, EC 3.6.1.23). Catalysed by dUTP diphosphatase: dut (124866794).
4) dUMP => dTMP. dUMP + 5,10-Methylenetetrahydrofolate <=> Dihydrofolate + dTMP (R02101, EC 2.1.1.45). Catalysed by thymidylate synthase: tyms (124857679).
5) dTMP => dTDP. ATP + dTMP <=> ADP + dTDP (R02094, EC 2.7.4.9). Catalysed by dTMP kinase: dtymk (124874257).
6) dTDP <=> dTTP. ATP + dTDP <=> ADP + dTTP (R02093, EC 2.7.4.6). Catalysed by nucleoside-diphosphate kinase: 124862178, 124862481, 124863201, 124863741, 124864126, 124865073, nme7, 124875709, nme6; adenylate/nucleoside-diphosphate kinase: ak9.

Pyrimidine ribonucleotide biosynthesis, UMP => UDP/UTP,CDP/CTP (module M00052, complete in this genome):
1) UMP <=> UDP. ATP + UMP <=> ADP + UDP (R00158, EC 2.7.4.14). Catalysed by UMP-CMP kinase: cmpk1 (124869905); UMP-CMP kinase 2, mitochondrial: cmpk2 (124855469).
2) UDP <=> UTP. ATP + UDP <=> ADP + UTP (R00156, EC 2.7.4.6). Catalysed by nucleoside-diphosphate kinase: 124862178, 124862481, 124863201, 124863741, 124864126, 124865073, nme7, 124875709, nme6; adenylate/nucleoside-diphosphate kinase: ak9.
3) UTP => CTP. ATP + UTP + Ammonia <=> ADP + Orthophosphate + CTP (R00571, EC 6.3.4.2). Catalysed by CTP synthase: ctps1a (124879830). Alternatively: ATP + UTP + L-Glutamine + H2O <=> ADP + Orthophosphate + CTP + L-Glutamate (R00573, EC 6.3.4.2). Catalysed by CTP synthase: ctps1a.
4) CTP <=> CDP. ATP + CDP <=> ADP + CTP (R00570, EC 2.7.4.6). Catalysed by nucleoside-diphosphate kinase: 124862178, 124862481, 124863201, 124863741, 124864126, 124865073, nme7, 124875709, nme6; adenylate/nucleoside-diphosphate kinase: ak9.

Deoxyribonucleotide biosynthesis, ADP/GDP/CDP/UDP => dATP/dGTP/dCTP/dUTP (module M00053, complete in this genome):
1) ADP => dADP. dADP + Thioredoxin disulfide + H2O <=> Thioredoxin + ADP (R02017, EC 1.17.4.1). Catalysed by ribonucleoside-diphosphate reductase subunit M1: 124876466, 124884647; ribonucleoside-diphosphate reductase subunit M2: rrm2b, 124881547, 124882106.
2) dADP => dATP. ATP + dADP <=> ADP + dATP (R01137, EC 2.7.4.6). Catalysed by nucleoside-diphosphate kinase: 124862178, 124862481, 124863201, 124863741, 124864126, 124865073, nme7, 124875709, nme6; adenylate/nucleoside-diphosphate kinase: ak9.
3) New starting compound: GDP => dGDP. dGDP + Thioredoxin disulfide + H2O <=> GDP + Thioredoxin (R02019, EC 1.17.4.1). Catalysed by ribonucleoside-diphosphate reductase subunit M1: 124876466, 124884647; ribonucleoside-diphosphate reductase subunit M2: rrm2b, 124881547, 124882106.
4) dGDP => dGTP. ATP + dGDP <=> ADP + dGTP (R01857, EC 2.7.4.6). Catalysed by nucleoside-diphosphate kinase: 124862178, 124862481, 124863201, 124863741, 124864126, 124865073, nme7, 124875709, nme6; adenylate/nucleoside-diphosphate kinase: ak9.
5) New starting compound: CDP => dCDP. dCDP + Thioredoxin disulfide + H2O <=> Thioredoxin + CDP (R02024, EC 1.17.4.1). Catalysed by ribonucleoside-diphosphate reductase subunit M1: 124876466, 124884647; ribonucleoside-diphosphate reductase subunit M2: rrm2b, 124881547, 124882106.
6) dCDP <=> dCTP. ATP + dCDP <=> ADP + dCTP (R02326, EC 2.7.4.6). Catalysed by nucleoside-diphosphate kinase: 124862178, 124862481, 124863201, 124863741, 124864126, 124865073, nme7, 124875709, nme6; adenylate/nucleoside-diphosphate kinase: ak9.
7) New starting compound: UDP => dUDP. Reaction R02018 (124876466, 124884647, rrm2b, 124881547, 124882106), as in step 1 of module M00938.
8) dUDP <=> dUTP. Reaction R02331 (124862178, 124862481, 124863201, 124863741, 124864126, 124865073, nme7, 124875709, nme6, ak9), as in step 2 of module M00938.

De novo pyrimidine biosynthesis, glutamine (+ PRPP) => UMP (module M00051, partly present):
1) L-Glutamine => Carbamoyl phosphate. 2 ATP + L-Glutamine + HCO3- + H2O <=> 2 ADP + Orthophosphate + L-Glutamate + Carbamoyl phosphate (R00575, EC 6.3.5.5). Catalysed by carbamoyl-phosphate synthase / aspartate carbamoyltransferase / dihydroorotase: cad (124882183).
2) Carbamoyl phosphate => N-Carbamoyl-L-aspartate. Carbamoyl phosphate + L-Aspartate <=> Orthophosphate + N-Carbamoyl-L-aspartate (R01397, EC 2.1.3.2). Catalysed by carbamoyl-phosphate synthase / aspartate carbamoyltransferase / dihydroorotase: cad.
3) N-Carbamoyl-L-aspartate <=> (S)-Dihydroorotate. (S)-Dihydroorotate + H2O <=> N-Carbamoyl-L-aspartate (R01993, EC 3.5.2.3). Catalysed by carbamoyl-phosphate synthase / aspartate carbamoyltransferase / dihydroorotase: cad.
4) (S)-Dihydroorotate <=> Orotate. (S)-Dihydroorotate + Quinone <=> Orotate + Hydroquinone (R01868, EC 1.3.5.2). Catalysed by dihydroorotate dehydrogenase: dhodh (124866710).
5) Orotate + 5-Phospho-alpha-D-ribose 1-diphosphate <=> Orotidine 5'-phosphate. Orotidine 5'-phosphate + Diphosphate <=> Orotate + 5-Phospho-alpha-D-ribose 1-diphosphate (R01870, EC 2.4.2.10). Catalysed by uridine monophosphate synthetase: umps (124870909).
6) Orotidine 5'-phosphate => UMP. Orotidine 5'-phosphate <=> UMP + CO2 (R00965, EC 4.1.1.23). Catalysed by uridine monophosphate synthetase: umps.

Further reactions:
UMP => Uridine. UMP + H2O <=> Uridine + Orthophosphate (R00963, EC 3.1.3.5). Catalysed by 5'-nucleotidase: 124855595, nt5c2a (124859116), nt5c2b (124868626), nt5c2l1 (124872086), 124875786, nt5c1aa (124878843), 124882162, 124883959; 5'-nucleotidase: nt5e (124882060).
Uridine => UMP. ATP + Uridine <=> ADP + UMP (R00964, EC 2.7.1.48). Catalysed by uridine kinase: uckl1b (124868047), uck2b (124869682), uck1 (124872365), uck2a (124873267), uckl1a (124873394), si:ch211-243j20.2 (124882348).
Uracil <=> Pseudouridine 5'-phosphate. Uracil + D-Ribose 5-phosphate <=> Pseudouridine 5'-phosphate + H2O (R01055, EC 4.2.1.70). Catalysed by pseudouridylate synthase / pseudouridine kinase: zgc:136858 (124878451).
Uridine => UMP. UTP + Uridine <=> UDP + UMP (R00967). Catalysed by uridine kinase: uckl1b, uck2b, uck1, uck2a, uckl1a, si:ch211-243j20.2.
Uridine => UMP. GTP + Uridine <=> GDP + UMP (R00968, EC 2.7.1.48). Catalysed by uridine kinase: uckl1b, uck2b, uck1, uck2a, uckl1a, si:ch211-243j20.2.
Uridine => UMP. ITP + Uridine <=> IDP + UMP (R00970). Catalysed by uridine kinase: uckl1b, uck2b, uck1, uck2a, uckl1a, si:ch211-243j20.2.
Uridine <=> Uracil. Uridine + Orthophosphate <=> Uracil + alpha-D-Ribose 1-phosphate (R01876, EC 2.4.2.3). Catalysed by uridine phosphorylase: upp1 (124865723), upp2 (124870801).
Uridine => UMP. dGTP + Uridine <=> dGDP + UMP (R01880). Catalysed by uridine kinase: uckl1b, uck2b, uck1, uck2a, uckl1a, si:ch211-243j20.2.
Uridine => UMP. dTTP + Uridine <=> dTDP + UMP (R02097). Catalysed by uridine kinase: uckl1b, uck2b, uck1, uck2a, uckl1a, si:ch211-243j20.2.
Uridine => UMP. dCTP + Uridine <=> dCDP + UMP (R02327). Catalysed by uridine kinase: uckl1b, uck2b, uck1, uck2a, uckl1a, si:ch211-243j20.2.
Uridine => UMP. dUTP + Uridine <=> dUDP + UMP (R02332). Catalysed by uridine kinase: uckl1b, uck2b, uck1, uck2a, uckl1a, si:ch211-243j20.2.
UDP => UMP. UDP + H2O <=> UMP + Orthophosphate (R00155, EC 3.6.1.5, 3.6.1.6). Catalysed by apyrase: entpd3 (124866395), entpd1 (124875038); ectonucleoside triphosphate diphosphohydrolase 5/6: entpd6 (124859437), entpd5b (124882119), entpd5a (124884948); soluble calcium-activated nucleotidase 1: 124863431, 124863998, cant1b (124867953); ectonucleoside triphosphate diphosphohydrolase 4: entpd4 (124877232).
dUMP => dUDP. ATP + dUMP <=> ADP + dUDP (R02098, EC 2.7.4.9). Catalysed by dTMP kinase: dtymk.
dUMP => Deoxyuridine. dUMP + H2O <=> Deoxyuridine + Orthophosphate (R02102, EC 3.1.3.5, 3.1.3.89). Catalysed by 5'-nucleotidase: 124855595, nt5c2a, nt5c2b, nt5c2l1, 124875786, nt5c1aa, 124882162, 124883959; 5'-deoxynucleotidase: hddc2 (124882048); 5'-nucleotidase: nt5e.
Deoxyuridine => dUMP. ATP + Deoxyuridine <=> ADP + dUMP (R02099, EC 2.7.1.21). Catalysed by thymidine kinase: tk2 (124858604), tk1 (124868624).
Deoxyuridine <=> Uracil. Deoxyuridine + Orthophosphate <=> Uracil + 2-Deoxy-D-ribose 1-phosphate (R02484, EC 2.4.2.3, 2.4.2.4). Catalysed by uridine phosphorylase: upp1, upp2; thymidine phosphorylase: 124883324.
dTMP => Thymidine. dTMP + H2O <=> Thymidine + Orthophosphate (R01569, EC 3.1.3.5, 3.1.3.89). Catalysed by 5'-nucleotidase: 124855595, nt5c2a, nt5c2b, nt5c2l1, 124875786, nt5c1aa, 124882162, 124883959; 5'-deoxynucleotidase: hddc2; 5'-nucleotidase: nt5e.
Thymidine => dTMP. ATP + Thymidine <=> ADP + dTMP (R01567, EC 2.7.1.21). Catalysed by thymidine kinase: tk2, tk1.
Thymidine <=> Thymine + 2-Deoxy-D-ribose 1-phosphate. Thymidine + Orthophosphate <=> Thymine + 2-Deoxy-D-ribose 1-phosphate (R01570, EC 2.4.2.4). Catalysed by thymidine phosphorylase: 124883324.
dTDP => dTMP. dTDP + H2O <=> dTMP + Orthophosphate (R02092, EC 3.6.1.5). Catalysed by apyrase: entpd3, entpd1.
dTTP => dTDP. dTTP + H2O <=> dTDP + Orthophosphate (R02095, EC 3.6.1.5). Catalysed by apyrase: entpd3, entpd1.
dTTP => dTMP. dTTP + H2O <=> dTMP + Diphosphate (R11323, EC 3.6.1.9, 3.6.1.-). Catalysed by ectonucleotide pyrophosphatase/phosphodiesterase family member 1/3: 124879231, enpp1 (124881866); putative bifunctional nucleoside triphosphate pyrophosphatase / methyltransferase: asmtl (124871729).
UTP => UDP. UTP + H2O <=> UDP + Orthophosphate (R00159, EC 3.6.1.5). Catalysed by apyrase: entpd3, entpd1.
UTP => UMP. UTP + H2O <=> UMP + Diphosphate (R00662, EC 3.6.1.9, 3.6.1.-). Catalysed by ectonucleotide pyrophosphatase/phosphodiesterase family member 1/3: 124879231, enpp1; putative bifunctional nucleoside triphosphate pyrophosphatase / methyltransferase: asmtl.
CTP => CMP. CTP + H2O <=> CMP + Diphosphate (R00515, EC 3.6.1.9, 3.6.1.-). Catalysed by ectonucleotide pyrophosphatase/phosphodiesterase family member 1/3: 124879231, enpp1; putative bifunctional nucleoside triphosphate pyrophosphatase / methyltransferase: asmtl.
Cytidine => CMP. ATP + Cytidine <=> ADP + CMP (R00513, EC 2.7.1.48). Catalysed by uridine kinase: uckl1b, uck2b, uck1, uck2a, uckl1a, si:ch211-243j20.2.
CMP => Cytidine. CMP + H2O <=> Cytidine + Orthophosphate (R00511, EC 3.1.3.5, 3.1.3.91). Catalysed by 5'-nucleotidase: 124855595, nt5c2a, nt5c2b, nt5c2l1, 124875786, nt5c1aa, 124882162, 124883959; 5'-nucleotidase: nt5e; 7-methylguanosine nucleotidase: 124862965, nt5c3a (124865548), 124874598.
Cytidine => CMP. UTP + Cytidine <=> UDP + CMP (R00516). Catalysed by uridine kinase: uckl1b, uck2b, uck1, uck2a, uckl1a, si:ch211-243j20.2.
CMP <=> CDP. ATP + CMP <=> ADP + CDP (R00512, EC 2.7.4.14). Catalysed by UMP-CMP kinase: cmpk1; UMP-CMP kinase 2, mitochondrial: cmpk2.
CDP => CMP. CDP + H2O <=> CMP + Orthophosphate (R00514, EC 3.6.1.5). Catalysed by apyrase: entpd3, entpd1.
dCTP => dCMP. dCTP + H2O <=> dCMP + Diphosphate (R01668, EC 3.6.1.12). Catalysed by dCTP diphosphatase: dctpp1 (124868609).
dCMP => dUMP. dCMP + H2O <=> dUMP + Ammonia (R01663, EC 3.5.4.12). Catalysed by dCMP deaminase: dctd (124868282).
dCMP => Deoxycytidine. dCMP + H2O <=> Deoxycytidine + Orthophosphate (R01664, EC 3.1.3.5, 3.1.3.89). Catalysed by 5'-nucleotidase: 124855595, nt5c2a, nt5c2b, nt5c2l1, 124875786, nt5c1aa, 124882162, 124883959; 5'-deoxynucleotidase: hddc2; 5'-nucleotidase: nt5e.
Deoxycytidine => dCMP. ATP + Deoxycytidine <=> ADP + dCMP (R01666, EC 2.7.1.74). Catalysed by deoxycitidine/deoxyadenosine/deoxyguanosine kinase: dck (124872579), zgc:110540 (124876259).
dCMP <=> dCDP. ATP + dCMP <=> ADP + dCDP (R01665, EC 2.7.4.14). Catalysed by UMP-CMP kinase: cmpk1; UMP-CMP kinase 2, mitochondrial: cmpk2.
2'-Deoxy-5-hydroxymethylcytidine-5'-diphosphate => 2'-Deoxy-5-hydroxymethylcytidine-5'-triphosphate. 2'-Deoxy-5-hydroxymethylcytidine-5'-diphosphate + ATP <=> 2'-Deoxy-5-hydroxymethylcytidine-5'-triphosphate + ADP (R00139, EC 2.7.4.6). Catalysed by nucleoside-diphosphate kinase: 124862178, 124862481, 124863201, 124863741, 124864126, 124865073, nme7, 124875709, nme6.
Deoxycytidine => Deoxyuridine. Deoxycytidine + H2O <=> Deoxyuridine + Ammonia (R02485, EC 3.5.4.5). Catalysed by cytidine deaminase: cdab (124856777), zgc:103586 (124880059).
Cytidine => CMP. GTP + Cytidine <=> GDP + CMP (R00517, EC 2.7.1.48). Catalysed by uridine kinase: uckl1b, uck2b, uck1, uck2a, uckl1a, si:ch211-243j20.2.
Cytidine => CMP. dATP + Cytidine <=> dADP + CMP (R01548). Catalysed by uridine kinase: uckl1b, uck2b, uck1, uck2a, uckl1a, si:ch211-243j20.2.
Cytidine => Uridine. Cytidine + H2O <=> Uridine + Ammonia (R01878, EC 3.5.4.5). Catalysed by cytidine deaminase: cdab, zgc:103586.
Cytidine => CMP. dGTP + Cytidine <=> dGDP + CMP (R02091). Catalysed by uridine kinase: uckl1b, uck2b, uck1, uck2a, uckl1a, si:ch211-243j20.2.
Cytidine => CMP. dCTP + Cytidine <=> dCDP + CMP (R02371). Catalysed by uridine kinase: uckl1b, uck2b, uck1, uck2a, uckl1a, si:ch211-243j20.2.
Cytidine => CMP. dUTP + Cytidine <=> dUDP + CMP (R02372). Catalysed by uridine kinase: uckl1b, uck2b, uck1, uck2a, uckl1a, si:ch211-243j20.2.
CTP => CDP. CTP + H2O <=> CDP + Orthophosphate (R00569, EC 3.6.1.5). Catalysed by apyrase: entpd3, entpd1.
P1,P4-Bis(5'-uridyl) tetraphosphate => UTP. P1,P4-Bis(5'-uridyl) tetraphosphate + H2O <=> UTP + UMP (R00969, EC 3.6.1.17). Catalysed by bis(5'-nucleosidyl)-tetraphosphatase: nudt2 (124856137).
Pseudouridine => Pseudouridine 5'-phosphate. ATP + Pseudouridine <=> ADP + Pseudouridine 5'-phosphate (R03315, EC 2.7.1.83). Catalysed by pseudouridylate synthase / pseudouridine kinase: zgc:136858.

Modules complete in this genome:
Pyrimidine degradation, uracil => beta-alanine, thymine => 3-aminoisobutanoate (M00046)
Pyrimidine ribonucleotide biosynthesis, UMP => UDP/UTP,CDP/CTP (M00052)
Deoxyribonucleotide biosynthesis, ADP/GDP/CDP/UDP => dATP/dGTP/dCTP/dUTP (M00053)
Pyrimidine deoxyribonucleotide biosynthesis, UDP => dTTP (M00938)
